Nitrate reduction (assimilation) in Rhodotorula taiwanensis

Class: Nitrogen metabolism. Proteins placed by automatic annotation (unreviewed entries).

Other members. Genes: BMF94_1753 (A0A2S5BEF3)
